A KEGG organism pathway
Organism: Georgenia yuyongxinii (Prokaryotes > Bacteria > Actinomycetota > Georgenia)
Genes are placed on KEGG's reference pathway by orthology. The organism may not use every step.

Reaction sequence 1
(1) D-Glyceraldehyde 3-phosphate + Pyruvate <=> 1-Deoxy-D-xylulose 5-phosphate. Pyruvate + D-Glyceraldehyde 3-phosphate <=> 1-Deoxy-D-xylulose 5-phosphate + CO2 (R05636, EC 2.2.1.7). Catalysed by 1-deoxy-D-xylulose-5-phosphate synthase: dxs (FE374_08605).
(2) 1-Deoxy-D-xylulose 5-phosphate => 2-C-Methyl-D-erythritol 4-phosphate. 2-C-Methyl-D-erythritol 4-phosphate + NADP+ <=> 1-Deoxy-D-xylulose 5-phosphate + NADPH + H+ (R05688, EC 1.1.1.267). Catalysed by 1-deoxy-D-xylulose-5-phosphate reductoisomerase: FE374_06190.
(3) 2-C-Methyl-D-erythritol 4-phosphate => 4-(Cytidine 5'-diphospho)-2-C-methyl-D-erythritol. 2-C-Methyl-D-erythritol 4-phosphate + CTP <=> 4-(Cytidine 5'-diphospho)-2-C-methyl-D-erythritol + Diphosphate (R05633, EC 2.7.7.60). Catalysed by 2-C-methyl-D-erythritol 4-phosphate cytidylyltransferase: FE374_02230.
(4) 4-(Cytidine 5'-diphospho)-2-C-methyl-D-erythritol => 2-Phospho-4-(cytidine 5'-diphospho)-2-C-methyl-D-erythritol. 4-(Cytidine 5'-diphospho)-2-C-methyl-D-erythritol + ATP <=> 2-Phospho-4-(cytidine 5'-diphospho)-2-C-methyl-D-erythritol + ADP (R05634, EC 2.7.1.148). Catalysed by 4-diphosphocytidyl-2-C-methyl-D-erythritol kinase: FE374_03940.
(5) 2-Phospho-4-(cytidine 5'-diphospho)-2-C-methyl-D-erythritol => 2-C-Methyl-D-erythritol 2,4-cyclodiphosphate. 2-Phospho-4-(cytidine 5'-diphospho)-2-C-methyl-D-erythritol <=> 2-C-Methyl-D-erythritol 2,4-cyclodiphosphate + CMP (R05637, EC 4.6.1.12). Catalysed by 2-C-methyl-D-erythritol 2,4-cyclodiphosphate synthase: FE374_02235.
(6) 2-C-Methyl-D-erythritol 2,4-cyclodiphosphate => 1-Hydroxy-2-methyl-2-butenyl 4-diphosphate. 2-C-Methyl-D-erythritol 2,4-cyclodiphosphate + 2 Reduced ferredoxin <=> 1-Hydroxy-2-methyl-2-butenyl 4-diphosphate + H2O + 2 Oxidized ferredoxin (R08689, EC 1.17.7.1). Catalysed by (E)-4-hydroxy-3-methylbut-2-enyl-diphosphate synthase: ispG (FE374_06200). Alternatively: 1-Hydroxy-2-methyl-2-butenyl 4-diphosphate + H2O + Oxidized flavodoxin <=> 2-C-Methyl-D-erythritol 2,4-cyclodiphosphate + Reduced flavodoxin (R10859, EC 1.17.7.3). Catalysed by (E)-4-hydroxy-3-methylbut-2-enyl-diphosphate synthase: ispG.
(7) 1-Hydroxy-2-methyl-2-butenyl 4-diphosphate => Isopentenyl diphosphate. 1-Hydroxy-2-methyl-2-butenyl 4-diphosphate + 2 Reduced ferredoxin + 2 H+ <=> Isopentenyl diphosphate + 2 Oxidized ferredoxin + H2O (R05884, EC 1.17.7.4). Catalysed by 4-hydroxy-3-methylbut-2-en-1-yl diphosphate reductase: FE374_04370.
(8) Isopentenyl diphosphate <=> Dimethylallyl diphosphate (R01123, EC 5.3.3.2). Catalysed by isopentenyl-diphosphate Delta-isomerase: FE374_10610.

Reaction sequence 2
(1) Dimethylallyl diphosphate + Isopentenyl diphosphate => Geranyl diphosphate. Dimethylallyl diphosphate + Isopentenyl diphosphate <=> Diphosphate + Geranyl diphosphate (R01658, EC 2.5.1.1). Catalysed by geranylgeranyl diphosphate synthase, type I: FE374_08455; geranylgeranyl diphosphate synthase, type II: FE374_17145, FE374_18395.
(2) Geranyl diphosphate + Isopentenyl diphosphate => trans,trans-Farnesyl diphosphate. Geranyl diphosphate + Isopentenyl diphosphate <=> Diphosphate + trans,trans-Farnesyl diphosphate (R02003, EC 2.5.1.10). Catalysed by geranylgeranyl diphosphate synthase, type I: FE374_08455; geranylgeranyl diphosphate synthase, type II: FE374_17145, FE374_18395.
(3) trans,trans-Farnesyl diphosphate + Isopentenyl diphosphate => Geranylgeranyl diphosphate. trans,trans-Farnesyl diphosphate + Isopentenyl diphosphate <=> Diphosphate + Geranylgeranyl diphosphate (R02061, EC 2.5.1.29). Catalysed by geranylgeranyl diphosphate synthase, type I: FE374_08455; geranylgeranyl diphosphate synthase, type II: FE374_17145, FE374_18395.

Further reactions
- Acetyl-CoA <=> Acetoacetyl-CoA. 2 Acetyl-CoA <=> CoA + Acetoacetyl-CoA (R00238, EC 2.3.1.9). Catalysed by acetyl-CoA C-acetyltransferase: FE374_14370, FE374_17055, FE374_17380.
- Geranyl diphosphate + Isopentenyl diphosphate => 2-cis,6-trans-Farnesyl diphosphate. Geranyl diphosphate + Isopentenyl diphosphate <=> 2-cis,6-trans-Farnesyl diphosphate + Diphosphate (R08528, EC 2.5.1.68). Catalysed by short-chain Z-isoprenyl diphosphate synthase: FE374_04310.
- 1-Hydroxy-2-methyl-2-butenyl 4-diphosphate => Dimethylallyl diphosphate. Dimethylallyl diphosphate + 2 Oxidized ferredoxin + H2O <=> 1-Hydroxy-2-methyl-2-butenyl 4-diphosphate + 2 Reduced ferredoxin + 2 H+ (R08210, EC 1.17.7.4). Catalysed by 4-hydroxy-3-methylbut-2-en-1-yl diphosphate reductase: FE374_04370.
- trans,trans-Farnesyl diphosphate => di-trans,poly-cis-Undecaprenyl diphosphate. trans,trans-Farnesyl diphosphate + 8 Isopentenyl diphosphate <=> di-trans,poly-cis-Undecaprenyl diphosphate + 8 Diphosphate (R06447, EC 2.5.1.31). Catalysed by undecaprenyl diphosphate synthase: FE374_09205.

Compounds on the reference map, across all species
Pyruvate; Acetyl-CoA; D-Glyceraldehyde 3-phosphate; Isopentenyl diphosphate; Dimethylallyl diphosphate; Acetoacetyl-CoA; Geranyl diphosphate; Geranylgeranyl diphosphate; (S)-3-Hydroxy-3-methylglutaryl-CoA; (R)-Mevalonate; trans,trans-Farnesyl diphosphate; (R)-5-Phosphomevalonate; (2E,6E)-Farnesol; (R)-5-Diphosphomevalonate; all-trans-Hexaprenyl diphosphate; cis-1,4-Polyisoprene; 2-trans,6-trans-Farnesal; all-trans-Nonaprenyl diphosphate; all-trans-Octaprenyl diphosphate; all-trans-Heptaprenyl diphosphate; Protein C-terminal S-farnesyl-L-cysteine; di-trans,poly-cis-Undecaprenyl diphosphate; Protein C-terminal S-farnesyl-L-cysteine methyl ester; Phytyl diphosphate; ditrans,polycis-Polyprenyl diphosphate; Polyprenol; 2-C-Methyl-D-erythritol 4-phosphate; 4-(Cytidine 5'-diphospho)-2-C-methyl-D-erythritol; 2-Phospho-4-(cytidine 5'-diphospho)-2-C-methyl-D-erythritol; 1-Deoxy-D-xylulose 5-phosphate; 2-C-Methyl-D-erythritol 2,4-cyclodiphosphate; 1-Hydroxy-2-methyl-2-butenyl 4-diphosphate; Isoprene; 2-cis,6-trans-Farnesyl diphosphate; all-trans-Decaprenyl diphosphate; trans,octacis-Decaprenyl diphosphate; Farnesylcysteine; 2-cis,6-cis-Farnesyl diphosphate; tritrans,heptacis-Undecaprenyl diphosphate; trans,polycis-Polyprenyl diphosphate; S-Farnesyl protein; trans,trans-Farnesyl phosphate; Isopentenyl phosphate; (R)-Mevalonate 3-phosphate; (R)-Mevalonate 3,5-bisphosphate; trans-Anhydromevalonate 5-phosphate

This pathway is Terpenoid backbone biosynthesis - Georgenia yuyongxinii.
KEGG pathway gyu00900
Class: Metabolism > Metabolism of terpenoids and polyketides

Terpenoids, also known as isoprenoids, are a large class of natural products consisting of isoprene (C5) units. There are two biosynthetic pathways, the mevalonate pathway and the non-mevalonate pathway or the MEP/DOXP pathway, for the terpenoid building blocks: isopentenyl diphosphate (IPP) and dimethylallyl diphosphate (DMAPP). The action of prenyltransferases then generates higher-order building blocks: geranyl diphosphate (GPP), farsenyl diphosphate (FPP), and geranylgeranyl diphosphate (GGPP), which are the precursors of monoterpenoids (C10), sesquiterpenoids (C15), and diterpenoids (C20), respectively. Condensation of these building blocks gives rise to the precursors of sterols (C30) and carotenoids (C40). The MEP/DOXP pathway is absent in higher animals and fungi, but in green plants the MEP/DOXP and mevalonate pathways co-exist in separate cellular compartments. The MEP/DOXP pathway, operating in the plastids, is responsible for the formation of essential oil monoterpenes and linalyl acetate, some sesquiterpenes, diterpenes, and carotenoids and phytol. The mevalonate pathway, operating in the cytosol, gives rise to triterpenes, sterols, and most sesquiterpenes.

Modules complete in this genome
- C10-C20 isoprenoid biosynthesis, bacteria (M00364)
- C10-C20 isoprenoid biosynthesis, archaea (M00365)
- C5 isoprenoid biosynthesis, non-mevalonate pathway (M00096)

Related pathways
- Glycolysis / Gluconeogenesis; Ubiquinone and other terpenoid-quinone biosynthesis; Cysteine and methionine metabolism
